Biotin metabolism in Prevotella sp. 109 & CAG:255 (metagenomic species pangenome msp_0067)
Subsystem of Gut microbiome atlas model msp_0067, a genome-scale metabolic model of Prevotella sp. 109 & CAG:255 (metagenomic species pangenome msp_0067). It holds 3 reactions.
The model file names no subsystems; reactions are grouped by the subsystem or pathway that their identifiers have in BiGG, VMH, KEGG or MetaCyc, so a group may be only a fragment of its pathway.

1. Biotin:CoA ligase (AMP-forming) (rxn00792), EC 6.2.1.11, 6.3.4.9, 6.3.4.10, 6.3.4.11, 6.3.4.15
   PPi + Biotinyl-5-AMP → ATP + H+ + BIOT  (cytosol)

2. 6-Carboxyhexanoyl-CoA:L-alanine C-carboxyhexanoyltransferase (rxn02297), EC 2.3.1.47
   L-Alanine + H+ + Pimeloyl-CoA → CoA + CO2 + 8-Amino-7-oxononanoate  (cytosol)

3. Biotinyl-5'-AMP:apo-[carboxylase] ligase (AMP-forming) (rxn06864), EC 6.3.4.9, 6.3.4.10, 6.3.4.11, 6.3.4.15
   Biotinyl-5-AMP + Apo-[carboxylase] → AMP + Holo-[carboxylase]  (cytosol)